Organism: Nicotiana attenuata

Inferred computationally, by protein orthology, from the curated rice pathway; names of forms and residue numbers follow that pathway's proteins.

Steps:

1. 3-phosphoshikimate 1-carboxyvinyltransferase
Equation: IPPP + FAPP => geranylgeranyl diphosphate + PPi
Compartment: plastid stroma
Catalysed by: 3-phosphoshikimate 1-carboxyvinyltransferase, geranylgeranyl diphosphate synthase activity (EC 2.5.1.29)
Where:
  IPPP = isopentenyl diphosphate(3-)
  FAPP = 2-trans,6-trans-farnesyl diphosphate(3-)
  geranylgeranyl diphosphate = 2-trans,6-trans,10-trans-geranylgeranyl diphosphate
  3-phosphoshikimate 1-carboxyvinyltransferase = any of FTA, FTB

Participating genes (2): FTA, FTB

These steps make up the pathway: Geranylgeranyldiphosphate biosynthesis II (plastidic)
Plant Reactome R-NAT-1119545; GO: geranylgeranyl diphosphate biosynthetic process (GO:0033386)

Parent pathway: Secondary metabolism